RNA degradation - Candidatus Kinetoplastidibacterium blastocrithidiae (ex Strigomonas culicis)
KEGG pathway kbl03018
Organism: Candidatus Kinetoplastidibacterium blastocrithidiae (ex Strigomonas culicis) (Prokaryotes > Bacteria > Betaproteobacteria > Kinetoplastidibacterium)
The steps and any description are KEGG's general ones. This genome's genes are matched to them by orthology.
Class: Genetic Information Processing > Folding, sorting and degradation

## Genes
- rppH (CKBE_00004): RNA pyrophosphohydrolase [K08311; EC 3.6.1.-]
- CKBE_00584: ribonuclease E [K08300; EC 3.1.26.12]
- CKBE_00558: phosphopyruvate hydratase [K01689; EC 4.2.1.11]
- CKBE_00623: polynucleotide phosphorylase/polyadenylase [K00962; EC 2.7.7.8]
- CKBE_00646: ATP-dependent RNA helicase RhlE [K11927; EC 5.6.2.7]
- CKBE_00477: ribonuclease R [K12573; EC 3.1.13.1]
- CKBE_00520: transcription termination factor Rho [K03628]
- dnaK (CKBE_00637): molecular chaperone DnaK [K04043]
- groL (CKBE_00267): chaperonin GroEL [K04077; EC 5.6.1.7]
- CKBE_00506: host factor-I protein [K03666]
- CKBE_00310: polyphosphate kinase [K00937; EC 2.7.4.1]
- pcnB (CKBE_00675): poly(A) polymerase [K00970; EC 2.7.7.19]
